Phospholipid metabolism in Marinobacterium iners DSM 11526

Class: Lipid metabolism. Proteins placed by automatic annotation (unreviewed entries).

Member: acyl phosphate:glycerol-3-phosphate acyltransferase (EC 2.3.1.275). Genes: plsY (SAMN02745729_101374, A0A1H3Y714)
  an acyl phosphate + sn-glycerol 3-phosphate = a 1-acyl-sn-glycero-3-phosphate + phosphate [RHEA:34075]
Member: phosphate acyltransferase (EC 2.3.1.274). Genes: plsX (SAMN02745729_10354, A0A1H4ATI7)
  a fatty acyl-[ACP] + phosphate = an acyl phosphate + holo-[ACP] [RHEA:42292]
